# Pancreatic secretion - Ursus americanus (American black bear)
KEGG pathway uar04972
Organism: Ursus americanus (American black bear) (Eukaryotes > Animals > Mammals > Carnivora)
Derived from the reference map by orthology, which does not show that the pathway is active here.
Class: Organismal Systems > Digestive system

## Interactions and regulation (reference wiring, genes placed by orthology)
Key: -> activation, -| inhibition, => induced expression, =| repressed expression, --- binding, -+- dissociation, ..> indirect effect, -/- lost interaction, ... state change.
Acetylcholine -> CHRM3
CHRM3 -> GNAQ
GNAQ -> PLCB3 group (PLCB3, PLCB1, PLCB4, PLCB2)
PLCB3 group -> Diacylglycerol; D-myo-Inositol 1,4,5-trisphosphate
Diacylglycerol -> PRKCA/PRKCB/PRKCG
D-myo-Inositol 1,4,5-trisphosphate -> ITPR1/ITPR2/ITPR3
CCK is linked to CCKAR (relation type not given)
CCKAR -> GNAQ
CCKAR -> CD38/BST1 (indirect effect)
CD38/BST1 -> Cyclic ADP-ribose; Nicotinic acid adenine dinucleotide phosphate
Cyclic ADP-ribose -> RYR2
Nicotinic acid adenine dinucleotide phosphate -> TPCN2
Calcium cation ..> KCNQ1
Calcium cation -> CLCA1 group (CLCA1, CLCA2, CLCA4, 123795251 [CLCA3_4]); KCNMA1
Calcium cation -> RYR2
SCT is linked to SCTR (relation type not given)
SCTR -> GNAS/123803297 [GNAS]
GNAS/123803297 [GNAS] -> ADCY1 group (ADCY1, ADCY2, ADCY3, ADCY4, ADCY5, ADCY6, ADCY7, ADCY8, ADCY9)
ADCY1 group -> 3',5'-Cyclic AMP
3',5'-Cyclic AMP -> KCNMA1; CFTR (indirect effect)

## Genes
LOC123778614 (123778614): group 10 secretory phospholipase A2-like [K01047; EC 3.1.1.4]
LOC123782157 (123782157): phospholipase A2 group V [K01047; EC 3.1.1.4]
PLA2G2E (123782231): group IIE secretory phospholipase A2 [K01047; EC 3.1.1.4]
PLA2G2C (123782289): putative inactive group IIC secretory phospholipase A2 [K01047; EC 3.1.1.4]
PLA2G2F (123782446): group IIF secretory phospholipase A2 [K01047; EC 3.1.1.4]
LOC123782466 (123782466): group IID secretory phospholipase A2-like [K01047; EC 3.1.1.4]
PLA2G12B (123782976): group XIIB secretory phospholipase A2-like protein isoform X1 [K01047; EC 3.1.1.4]
PLA2G3 (123788182): group 3 secretory phospholipase A2 [K01047; EC 3.1.1.4]
PLA2G1B (123788312): phospholipase A2 [K01047; EC 3.1.1.4]
PLA2G12A (123793367): group XIIA secretory phospholipase A2 [K01047; EC 3.1.1.4]
123795140: pancreatic alpha-amylase-like [K01176; EC 3.2.1.1]
AMY2A (123795141): pancreatic alpha-amylase [K01176; EC 3.2.1.1]
123795142: pancreatic alpha-amylase isoform X1 [K01176; EC 3.2.1.1]
CD38 (123775823): ADP-ribosyl cyclase/cyclic ADP-ribose hydrolase 1 isoform X1 [K01242; EC 3.2.2.6, 2.4.99.20]
CPB1 (123802734): carboxypeptidase B [K01291; EC 3.4.17.2]
CPA2 (123788956): carboxypeptidase A2 [K01298; EC 3.4.17.15]
CPB2 (123791831): carboxypeptidase B2 [K01300; EC 3.4.17.20]
123791312: chymotrypsinogen 2 isoform X1 [K01310; EC 3.4.21.1]
123791411: chymotrypsinogen B-like [K01310; EC 3.4.21.1]
PRSS2 (123788849): trypsin-2 [K01312; EC 3.4.21.4]
123789548: cationic trypsin [K01312; EC 3.4.21.4]
123789549: cationic trypsin-like [K01312; EC 3.4.21.4]
123782443: proproteinase E [K01345; EC 3.4.21.70]
FXYD2 (123792608): sodium/potassium-transporting ATPase subunit gamma-like isoform X1 [K01538]
ATP1A2 (123783365): sodium/potassium-transporting ATPase subunit alpha-2 [K01539; EC 7.2.2.13]
123783612: sodium/potassium-transporting ATPase subunit alpha-4 [K01539; EC 7.2.2.13]
ATP1A1 (123795027): sodium/potassium-transporting ATPase subunit alpha-1 [K01539; EC 7.2.2.13]
ATP1A3 (123798066): sodium/potassium-transporting ATPase subunit alpha-3 [K01539; EC 7.2.2.13]
ATP1B3 (123788438): sodium/potassium-transporting ATPase subunit beta-3 [K01540]
ATP1B2 (123792133): sodium/potassium-transporting ATPase subunit beta-2 isoform X1 [K01540]
ATP1B1 (123792376): sodium/potassium-transporting ATPase subunit beta-1 [K01540]
ATP1B4 (123803404): LOW QUALITY PROTEIN: protein ATP1B4 [K01540]
PRKCA (123803224): protein kinase C alpha type isoform X1 [K02677; EC 2.7.11.13]
CHRM3 (123795530): muscarinic acetylcholine receptor M3 [K04131]
CCKAR (123793449): cholecystokinin A receptor [K04194]
RAP1A (123795072): ras-related protein Rap-1A [K04353]
RAC1 (123802589): ras-related C3 botulinum toxin substrate 1 [K04392]
RHOA (123780073): transforming protein RhoA [K04513]
SCTR (123796591): secretin receptor isoform X1 [K04588]
GNAS (123803290): LOW QUALITY PROTEIN: guanine nucleotide-binding protein G(s) subunit alpha isoforms XLas-like [K04632]
123803297: neuroendocrine secretory protein 55 [K04632]
GNAQ (123781527): guanine nucleotide-binding protein G(q) subunit alpha isoform X1 [K04634]
KCNQ1 (123775472): potassium voltage-gated channel KQT-like subfamily member 1 [K04926]
KCNMA1 (123782863): calcium-activated potassium channel subunit alpha-1 isoform X1 [K04936]
ITPR1 (123799165): inositol 1,4,5-trisphosphate receptor type 1 isoform X1 [K04958]
ITPR2 (123801684): inositol 1,4,5-trisphosphate receptor type 2 [K04959]
ITPR3 (123790908): inositol 1,4,5-trisphosphate receptor type 3 [K04960]
RYR2 (123795526): ryanodine receptor 2 [K04962]
TRPC1 (123788447): transient receptor potential cation channel subfamily C member 1 [K04964]
CLCA1 (123795250): calcium-activated chloride channel regulator 1 [K05027]
CLCA2 (123794965): calcium-activated chloride channel regulator 2 [K05028]
CLCA4 (123794902): calcium-activated chloride channel regulator 3/4 [K05030]
123795251: calcium-activated chloride channel regulator 3/4 [K05030]
CFTR (123789030): cystic fibrosis transmembrane conductance regulator [K05031; EC 5.6.1.6]
CCK (123792783): cholecystokinin [K05226]
SCT (123775461): secretin [K05263]
SLC9A1 (123782222): sodium/hydrogen exchanger 1 [K05742]
ATP2B1 (123780781): plasma membrane calcium-transporting ATPase 1 isoform X1 [K05850; EC 7.2.2.10]
ATP2B4 (123785713): plasma membrane calcium-transporting ATPase 4 isoform X1 [K05850; EC 7.2.2.10]
ATP2B3 (123795574): LOW QUALITY PROTEIN: plasma membrane calcium-transporting ATPase 3 [K05850; EC 7.2.2.10]
ATP2B2 (123799209): plasma membrane calcium-transporting ATPase 2 isoform X1 [K05850; EC 7.2.2.10]
ATP2A3 (123776916): sarcoplasmic/endoplasmic reticulum calcium ATPase 3 isoform X1 [K05853; EC 7.2.2.10]
ATP2A2 (123779203): sarcoplasmic/endoplasmic reticulum calcium ATPase 2 [K05853; EC 7.2.2.10]
ATP2A1 (123784585): sarcoplasmic/endoplasmic reticulum calcium ATPase 1 isoform X1 [K05853; EC 7.2.2.10]
PLCB3 (123778465): 1-phosphatidylinositol 4,5-bisphosphate phosphodiesterase beta-3 [K05858; EC 3.1.4.11]
PLCB1 (123799710): 1-phosphatidylinositol 4,5-bisphosphate phosphodiesterase beta-1 isoform X1 [K05858; EC 3.1.4.11]
PLCB4 (123799736): 1-phosphatidylinositol 4,5-bisphosphate phosphodiesterase beta-4 [K05858; EC 3.1.4.11]
PLCB2 (123804253): 1-phosphatidylinositol 4,5-bisphosphate phosphodiesterase beta-2 isoform X1 [K05858; EC 3.1.4.11]
RAP1B (123787151): ras-related protein Rap-1b [K07836]
RAB3D (123777743): ras-related protein Rab-3D [K07884]
RAB27B (123787410): ras-related protein Rab-27B [K07886]
RAB8A (123779934): LOW QUALITY PROTEIN: ras-related protein Rab-8A [K07901]
RAB11A (123800784): ras-related protein Rab-11A [K07904]
ADCY1 (123789481): adenylate cyclase type 1 [K08041; EC 4.6.1.1]
ADCY2 (123791264): adenylate cyclase type 2 isoform X1 [K08042; EC 4.6.1.1]
ADCY3 (123799951): adenylate cyclase type 3 [K08043; EC 4.6.1.1]
ADCY4 (123795737): adenylate cyclase type 4 isoform X1 [K08044; EC 4.6.1.1]
ADCY5 (123802178): adenylate cyclase type 5 [K08045; EC 4.6.1.1]
ADCY6 (123794794): adenylate cyclase type 6 [K08046; EC 4.6.1.1]
ADCY7 (123798393): adenylate cyclase type 7 isoform X1 [K08047; EC 4.6.1.1]
ADCY8 (123801897): adenylate cyclase type 8 [K08048; EC 4.6.1.1]
ADCY9 (123783548): adenylate cyclase type 9 [K08049; EC 4.6.1.1]
CPA1 (123788954): carboxypeptidase A1 [K08779; EC 3.4.17.1]
CPA3 (123802730): mast cell carboxypeptidase A [K08780; EC 3.4.17.1]
CTRL (123803446): chymotrypsin-like protease [K09632; EC 3.4.21.-]
SLC12A2 (123790392): solute carrier family 12 member 2 [K10951]
CEL (123775687): bile salt-activated lipase [K12298; EC 3.1.1.3, 3.1.1.13]
SLC4A4 (123786934): electrogenic sodium bicarbonate cotransporter 1 isoform X1 [K13575]
SLC4A2 (123788774): anion exchange protein 2 isoform X1 [K13855]
PNLIP (123795846): pancreatic triacylglycerol lipase isoform X1 [K14073; EC 3.1.1.3]
PNLIPRP1 (123795847): inactive pancreatic lipase-related protein 1 [K14074; EC 3.1.1.3]
123795848: pancreatic lipase-related protein 2-like [K14075; EC 3.1.1.3]
TPCN2 (123778366): two pore calcium channel protein 2 [K14077]
SLC26A3 (123788719): chloride anion exchanger [K14078]
BST1 (123775810): ADP-ribosyl cyclase/cyclic ADP-ribose hydrolase 2 [K18152; EC 3.2.2.6, 2.4.99.20]
CA2 (123797918): carbonic anhydrase 2 [K18245; EC 4.2.1.1]
PRKCB (123778823): protein kinase C beta type isoform X1 [K19662; EC 2.7.11.13]
PRKCG (123786995): protein kinase C gamma type [K19663; EC 2.7.11.13]
